Organism: Providencia alcalifaciens DSM 30120. Proteins placed by automatic annotation (unreviewed entries).

Sub-pathway: D-fructose 6-phosphate from N-acetylneuraminate
Step 5 of 5: glucosamine-6-phosphate deaminase (EC 3.5.99.6). Genes: nagB (PROVALCAL_03565, B6XJK8)
  alpha-D-glucosamine 6-phosphate + H2O = beta-D-fructose 6-phosphate + NH4(+) [RHEA:12172]

Pathway: N-acetylneuraminate degradation (amino-sugar metabolism) in Providencia alcalifaciens DSM 30120.
